Organism: Aquilegia oxysepala
Source: MapMan bin assignment (PLAZA 5.0)

Genes assigned to this bin (1):
- Aqoxy7G02688

MapMan bin: Solute transport > primary active transport > VHP PPase family > proton-translocating pyrophosphatase (VHP2)
Identifier: 24.1.4.2
Parent bin: Solute transport > primary active transport > VHP PPase family
